RNA biosynthesis > DNA-binding transcriptional regulation > beta-hairpin exposed by alpha/beta-scaffold structure > CAMTA transcription factor
Solanum tuberosum, MapMan bin assignment (Mercator4 v7, UniTato)

Identifier: 14.5.7.2
Parent bin: RNA biosynthesis > DNA-binding transcriptional regulation > beta-hairpin exposed by alpha/beta-scaffold structure

Genes assigned to this bin (7):
- Soltu.DM.04G021240
- Soltu.DM.01G044440
- Soltu.DM.12G001610
- Soltu.DM.12G017180
- Soltu.DM.12G017190
- Soltu.DM.01G019960
- Soltu.DM.01G017940
